A KEGG organism pathway
Organism: Sphingopyxis terrae subsp. terrae (Prokaryotes > Bacteria > Alphaproteobacteria > Sphingopyxis)
Projected from a reference pathway through KEGG orthologs, so not all of it need apply to this organism.

[Reaction sequence 1]
(1) Acetyl-[acyl-carrier protein] + Malonyl-[acyl-carrier protein] => Acetoacetyl-[acp]. Acetyl-[acyl-carrier protein] + Malonyl-[acyl-carrier protein] <=> Acetoacetyl-[acp] + CO2 + Acyl-carrier protein (R04355, EC 2.3.1.179). Catalysed by 3-oxoacyl-[acyl-carrier-protein] synthase II: AOA14_00090.
(2) Acetoacetyl-[acp] <=> (3R)-3-Hydroxybutanoyl-[acyl-carrier protein]. (3R)-3-Hydroxybutanoyl-[acyl-carrier protein] + NADP+ <=> Acetoacetyl-[acp] + NADPH + H+ (R04533, EC 1.1.1.100). Catalysed by 3-oxoacyl-[acyl-carrier protein] reductase: AOA14_01255, AOA14_02005, AOA14_02700, AOA14_03210, AOA14_04355, AOA14_05340, AOA14_11275, AOA14_13660, AOA14_16185.
(3) (3R)-3-Hydroxybutanoyl-[acyl-carrier protein] <=> But-2-enoyl-[acyl-carrier protein]. (3R)-3-Hydroxybutanoyl-[acyl-carrier protein] <=> But-2-enoyl-[acyl-carrier protein] + H2O (R04428, EC 4.2.1.59). Catalysed by 3-hydroxyacyl-[acyl-carrier-protein] dehydratase: AOA14_02085.
(4) But-2-enoyl-[acyl-carrier protein] <=> Butyryl-[acp]. Butyryl-[acp] + NAD+ <=> But-2-enoyl-[acyl-carrier protein] + NADH + H+ (R04429, EC 1.3.1.9). Catalysed by enoyl-[acyl-carrier protein] reductase I: AOA14_12330; enoyl-[acyl-carrier protein] reductase II: AOA14_01395. Alternatively: Butyryl-[acp] + NADP+ <=> But-2-enoyl-[acyl-carrier protein] + NADPH + H+ (R04430, EC 1.3.1.10). Catalysed by enoyl-[acyl-carrier protein] reductase I: AOA14_12330.
(5) Butyryl-[acp] + Malonyl-[acyl-carrier protein] => 3-Oxohexanoyl-[acp]. Butyryl-[acp] + Malonyl-[acyl-carrier protein] <=> 3-Oxohexanoyl-[acp] + CO2 + Acyl-carrier protein (R04952, EC 2.3.1.179). Catalysed by 3-oxoacyl-[acyl-carrier-protein] synthase II: AOA14_00090.
(6) 3-Oxohexanoyl-[acp] <=> (3R)-3-Hydroxyhexanoyl-[acyl-carrier protein]. (3R)-3-Hydroxyhexanoyl-[acyl-carrier protein] + NADP+ <=> 3-Oxohexanoyl-[acp] + NADPH + H+ (R04953, EC 1.1.1.100). Catalysed by 3-oxoacyl-[acyl-carrier protein] reductase: AOA14_01255, AOA14_02005, AOA14_02700, AOA14_03210, AOA14_04355, AOA14_05340, AOA14_11275, AOA14_13660, AOA14_16185.
(7) (3R)-3-Hydroxyhexanoyl-[acyl-carrier protein] <=> trans-Hex-2-enoyl-[acp]. (3R)-3-Hydroxyhexanoyl-[acyl-carrier protein] <=> trans-Hex-2-enoyl-[acp] + H2O (R04954, EC 4.2.1.59). Catalysed by 3-hydroxyacyl-[acyl-carrier-protein] dehydratase: AOA14_02085.
(8) trans-Hex-2-enoyl-[acp] <=> Hexanoyl-[acp]. Hexanoyl-[acp] + NAD+ <=> trans-Hex-2-enoyl-[acp] + NADH + H+ (R04955, EC 1.3.1.9). Catalysed by enoyl-[acyl-carrier protein] reductase I: AOA14_12330; enoyl-[acyl-carrier protein] reductase II: AOA14_01395. Alternatively: Hexanoyl-[acp] + NADP+ <=> trans-Hex-2-enoyl-[acp] + NADPH + H+ (R04956, EC 1.3.1.10). Catalysed by enoyl-[acyl-carrier protein] reductase I: AOA14_12330.
(9) Hexanoyl-[acp] + Malonyl-[acyl-carrier protein] => 3-Oxooctanoyl-[acp]. Hexanoyl-[acp] + Malonyl-[acyl-carrier protein] <=> 3-Oxooctanoyl-[acp] + CO2 + Acyl-carrier protein (R04957, EC 2.3.1.179). Catalysed by 3-oxoacyl-[acyl-carrier-protein] synthase II: AOA14_00090.
(10) 3-Oxooctanoyl-[acp] <=> (3R)-3-Hydroxyoctanoyl-[acyl-carrier protein]. (3R)-3-Hydroxyoctanoyl-[acyl-carrier protein] + NADP+ <=> 3-Oxooctanoyl-[acp] + NADPH + H+ (R04536, EC 1.1.1.100). Catalysed by 3-oxoacyl-[acyl-carrier protein] reductase: AOA14_01255, AOA14_02005, AOA14_02700, AOA14_03210, AOA14_04355, AOA14_05340, AOA14_11275, AOA14_13660, AOA14_16185.
(11) (3R)-3-Hydroxyoctanoyl-[acyl-carrier protein] <=> trans-Oct-2-enoyl-[acp]. (3R)-3-Hydroxyoctanoyl-[acyl-carrier protein] <=> trans-Oct-2-enoyl-[acp] + H2O (R04537, EC 4.2.1.59). Catalysed by 3-hydroxyacyl-[acyl-carrier-protein] dehydratase: AOA14_02085.
(12) trans-Oct-2-enoyl-[acp] <=> Octanoyl-[acp]. Octanoyl-[acp] + NAD+ <=> trans-Oct-2-enoyl-[acp] + NADH + H+ (R04958, EC 1.3.1.9). Catalysed by enoyl-[acyl-carrier protein] reductase I: AOA14_12330; enoyl-[acyl-carrier protein] reductase II: AOA14_01395. Alternatively: Octanoyl-[acp] + NADP+ <=> trans-Oct-2-enoyl-[acp] + NADPH + H+ (R04959, EC 1.3.1.10). Catalysed by enoyl-[acyl-carrier protein] reductase I: AOA14_12330.
(13) Octanoyl-[acp] + Malonyl-[acyl-carrier protein] => 3-Oxodecanoyl-[acp]. Octanoyl-[acp] + Malonyl-[acyl-carrier protein] <=> 3-Oxodecanoyl-[acp] + CO2 + Acyl-carrier protein (R04960, EC 2.3.1.179). Catalysed by 3-oxoacyl-[acyl-carrier-protein] synthase II: AOA14_00090.
(14) 3-Oxodecanoyl-[acp] <=> (3R)-3-Hydroxydecanoyl-[acyl-carrier protein]. (3R)-3-Hydroxydecanoyl-[acyl-carrier protein] + NADP+ <=> 3-Oxodecanoyl-[acp] + NADPH (R04534, EC 1.1.1.100). Catalysed by 3-oxoacyl-[acyl-carrier protein] reductase: AOA14_01255, AOA14_02005, AOA14_02700, AOA14_03210, AOA14_04355, AOA14_05340, AOA14_11275, AOA14_13660, AOA14_16185.
(15) (3R)-3-Hydroxydecanoyl-[acyl-carrier protein] <=> trans-Dec-2-enoyl-[acp]. (3R)-3-Hydroxydecanoyl-[acyl-carrier protein] <=> trans-Dec-2-enoyl-[acp] + H2O (R04535, EC 4.2.1.59). Catalysed by 3-hydroxyacyl-[acyl-carrier-protein] dehydratase: AOA14_02085.
(16) trans-Dec-2-enoyl-[acp] <=> Decanoyl-[acp]. Decanoyl-[acp] + NAD+ <=> trans-Dec-2-enoyl-[acp] + NADH + H+ (R04961, EC 1.3.1.9). Catalysed by enoyl-[acyl-carrier protein] reductase I: AOA14_12330; enoyl-[acyl-carrier protein] reductase II: AOA14_01395. Alternatively: Decanoyl-[acp] + NADP+ <=> trans-Dec-2-enoyl-[acp] + NADPH + H+ (R04962, EC 1.3.1.10). Catalysed by enoyl-[acyl-carrier protein] reductase I: AOA14_12330.
(17) Decanoyl-[acp] + Malonyl-[acyl-carrier protein] => 3-Oxododecanoyl-[acp]. Decanoyl-[acp] + Malonyl-[acyl-carrier protein] <=> 3-Oxododecanoyl-[acp] + CO2 + Acyl-carrier protein (R04963, EC 2.3.1.179). Catalysed by 3-oxoacyl-[acyl-carrier-protein] synthase II: AOA14_00090.
(18) 3-Oxododecanoyl-[acp] <=> (3R)-3-Hydroxydodecanoyl-[acyl-carrier protein]. (3R)-3-Hydroxydodecanoyl-[acyl-carrier protein] + NADP+ <=> 3-Oxododecanoyl-[acp] + NADPH + H+ (R04964, EC 1.1.1.100). Catalysed by 3-oxoacyl-[acyl-carrier protein] reductase: AOA14_01255, AOA14_02005, AOA14_02700, AOA14_03210, AOA14_04355, AOA14_05340, AOA14_11275, AOA14_13660, AOA14_16185.
(19) (3R)-3-Hydroxydodecanoyl-[acyl-carrier protein] <=> trans-Dodec-2-enoyl-[acp]. (3R)-3-Hydroxydodecanoyl-[acyl-carrier protein] <=> trans-Dodec-2-enoyl-[acp] + H2O (R04965, EC 4.2.1.59). Catalysed by 3-hydroxyacyl-[acyl-carrier-protein] dehydratase: AOA14_02085.
(20) trans-Dodec-2-enoyl-[acp] <=> Dodecanoyl-[acyl-carrier protein]. Dodecanoyl-[acyl-carrier protein] + NAD+ <=> trans-Dodec-2-enoyl-[acp] + NADH + H+ (R04724, EC 1.3.1.9). Catalysed by enoyl-[acyl-carrier protein] reductase I: AOA14_12330; enoyl-[acyl-carrier protein] reductase II: AOA14_01395. Alternatively: Dodecanoyl-[acyl-carrier protein] + NADP+ <=> trans-Dodec-2-enoyl-[acp] + NADPH + H+ (R04725, EC 1.3.1.10). Catalysed by enoyl-[acyl-carrier protein] reductase I: AOA14_12330.
(21) Dodecanoyl-[acyl-carrier protein] + Malonyl-[acyl-carrier protein] => 3-Oxotetradecanoyl-[acp]. Dodecanoyl-[acyl-carrier protein] + Malonyl-[acyl-carrier protein] <=> 3-Oxotetradecanoyl-[acp] + CO2 + Acyl-carrier protein (R04726, EC 2.3.1.179). Catalysed by 3-oxoacyl-[acyl-carrier-protein] synthase II: AOA14_00090.
(22) 3-Oxotetradecanoyl-[acp] <=> (3R)-3-Hydroxytetradecanoyl-[acyl-carrier protein]. (3R)-3-Hydroxytetradecanoyl-[acyl-carrier protein] + NADP+ <=> 3-Oxotetradecanoyl-[acp] + NADPH + H+ (R04566, EC 1.1.1.100). Catalysed by 3-oxoacyl-[acyl-carrier protein] reductase: AOA14_01255, AOA14_02005, AOA14_02700, AOA14_03210, AOA14_04355, AOA14_05340, AOA14_11275, AOA14_13660, AOA14_16185.
(23) (3R)-3-Hydroxytetradecanoyl-[acyl-carrier protein] <=> trans-Tetradec-2-enoyl-[acp]. (3R)-3-Hydroxytetradecanoyl-[acyl-carrier protein] <=> trans-Tetradec-2-enoyl-[acp] + H2O (R04568, EC 4.2.1.59). Catalysed by 3-hydroxyacyl-[acyl-carrier-protein] dehydratase: AOA14_02085.
(24) trans-Tetradec-2-enoyl-[acp] <=> Tetradecanoyl-[acp]. Tetradecanoyl-[acp] + NAD+ <=> trans-Tetradec-2-enoyl-[acp] + NADH + H+ (R04966, EC 1.3.1.9). Catalysed by enoyl-[acyl-carrier protein] reductase I: AOA14_12330; enoyl-[acyl-carrier protein] reductase II: AOA14_01395. Alternatively: Tetradecanoyl-[acp] + NADP+ <=> trans-Tetradec-2-enoyl-[acp] + NADPH + H+ (R04967, EC 1.3.1.10). Catalysed by enoyl-[acyl-carrier protein] reductase I: AOA14_12330.
(25) Tetradecanoyl-[acp] + Malonyl-[acyl-carrier protein] => 3-Oxohexadecanoyl-[acp]. Tetradecanoyl-[acp] + Malonyl-[acyl-carrier protein] <=> 3-Oxohexadecanoyl-[acp] + CO2 + Acyl-carrier protein (R04968, EC 2.3.1.179). Catalysed by 3-oxoacyl-[acyl-carrier-protein] synthase II: AOA14_00090.
(26) 3-Oxohexadecanoyl-[acp] <=> (3R)-3-Hydroxypalmitoyl-[acyl-carrier protein]. (3R)-3-Hydroxypalmitoyl-[acyl-carrier protein] + NADP+ <=> 3-Oxohexadecanoyl-[acp] + NADPH + H+ (R04543, EC 1.1.1.100). Catalysed by 3-oxoacyl-[acyl-carrier protein] reductase: AOA14_01255, AOA14_02005, AOA14_02700, AOA14_03210, AOA14_04355, AOA14_05340, AOA14_11275, AOA14_13660, AOA14_16185.
(27) (3R)-3-Hydroxypalmitoyl-[acyl-carrier protein] <=> trans-Hexadec-2-enoyl-[acp]. (3R)-3-Hydroxypalmitoyl-[acyl-carrier protein] <=> trans-Hexadec-2-enoyl-[acp] + H2O (R04544, EC 4.2.1.59). Catalysed by 3-hydroxyacyl-[acyl-carrier-protein] dehydratase: AOA14_02085.
(28) trans-Hexadec-2-enoyl-[acp] <=> Hexadecanoyl-[acp]. Hexadecanoyl-[acp] + NAD+ <=> trans-Hexadec-2-enoyl-[acp] + NADH + H+ (R04969, EC 1.3.1.9). Catalysed by enoyl-[acyl-carrier protein] reductase I: AOA14_12330; enoyl-[acyl-carrier protein] reductase II: AOA14_01395. Alternatively: Hexadecanoyl-[acp] + NADP+ <=> trans-Hexadec-2-enoyl-[acp] + NADPH + H+ (R04970, EC 1.3.1.10). Catalysed by enoyl-[acyl-carrier protein] reductase I: AOA14_12330.

[Reaction sequence 2 (genes listed for only part of it)]
(1) Acetyl-CoA <=> Malonyl-CoA. ATP + Acetyl-CoA + HCO3- <=> ADP + Orthophosphate + Malonyl-CoA (R00742, EC 6.4.1.2). Catalysed by acetyl-CoA carboxylase, biotin carboxylase subunit: AOA14_17690; acetyl-CoA carboxylase carboxyl transferase subunit alpha: AOA14_11470; acetyl-CoA carboxylase carboxyl transferase subunit beta: AOA14_15810; acetyl-CoA carboxylase biotin carboxyl carrier protein: AOA14_17685.
(2) Malonyl-CoA => Malonyl-[acyl-carrier protein]. Malonyl-CoA + Acyl-carrier protein <=> CoA + Malonyl-[acyl-carrier protein] (R01626, EC 2.3.1.39). Catalysed by [acyl-carrier-protein] S-malonyltransferase: AOA14_02010, AOA14_09430.
(3) From the substrate of step 1: Acetyl-CoA => Acetyl-[acyl-carrier protein]. Reaction R01624. No gene is listed for this step.
(4) Acetyl-[acyl-carrier protein] + Malonyl-[acyl-carrier protein] => Acetoacetyl-[acp]. Reaction R04355 (AOA14_00090), as in step 1 of reaction sequence 1.
Alternative to steps 3-4: Acetyl-CoA + Malonyl-[acyl-carrier protein] => Acetoacetyl-[acp]. Acetyl-CoA + Malonyl-[acyl-carrier protein] <=> Acetoacetyl-[acp] + CoA + CO2 (R10707, EC 2.3.1.180). Catalysed by 3-oxoacyl-[acyl-carrier-protein] synthase III: AOA14_17580.

[Further reactions]
Hexadecanoic acid => Palmitoyl-CoA. ATP + Hexadecanoic acid + CoA <=> AMP + Palmitoyl-CoA + Diphosphate (R01280, EC 6.2.1.3). Catalysed by long-chain-fatty-acid---CoA ligase: AOA14_02265, AOA14_05050, AOA14_12435, AOA14_18645.
Acyl-[acyl-carrier protein] + Malonyl-[acyl-carrier protein] => 3-Oxoacyl-[acyl-carrier protein]. Acyl-[acyl-carrier protein] + Malonyl-[acyl-carrier protein] <=> 3-Oxoacyl-[acyl-carrier protein] + CO2 + Acyl-carrier protein (R02768, EC 2.3.1.179). Catalysed by 3-oxoacyl-[acyl-carrier-protein] synthase II: AOA14_00090.
3-Oxoacyl-[acyl-carrier protein] <=> (3R)-3-Hydroxyacyl-[acyl-carrier protein]. (3R)-3-Hydroxyacyl-[acyl-carrier protein] + NADP+ <=> 3-Oxoacyl-[acyl-carrier protein] + NADPH + H+ (R02767, EC 1.1.1.100). Catalysed by 3-oxoacyl-[acyl-carrier protein] reductase: AOA14_01255, AOA14_02005, AOA14_02700, AOA14_03210, AOA14_04355, AOA14_05340, AOA14_11275, AOA14_13660, AOA14_16185.
(3R)-3-Hydroxyacyl-[acyl-carrier protein] <=> trans-2,3-Dehydroacyl-[acyl-carrier protein]. (3R)-3-Hydroxyacyl-[acyl-carrier protein] <=> trans-2,3-Dehydroacyl-[acyl-carrier protein] + H2O (R10208, EC 4.2.1.59). Catalysed by 3-hydroxyacyl-[acyl-carrier-protein] dehydratase: AOA14_02085.
trans-2,3-Dehydroacyl-[acyl-carrier protein] <=> Acyl-[acyl-carrier protein]. Acyl-[acyl-carrier protein] + NAD+ <=> trans-2,3-Dehydroacyl-[acyl-carrier protein] + NADH + H+ (R01403, EC 1.3.1.9). Catalysed by enoyl-[acyl-carrier protein] reductase I: AOA14_12330; enoyl-[acyl-carrier protein] reductase II: AOA14_01395.
trans-2,3-Dehydroacyl-[acyl-carrier protein] <=> Acyl-[acyl-carrier protein]. Acyl-[acyl-carrier protein] + NADP+ <=> trans-2,3-Dehydroacyl-[acyl-carrier protein] + NADPH + H+ (R01404, EC 1.3.1.10). Catalysed by enoyl-[acyl-carrier protein] reductase I: AOA14_12330.
Hexadecanoyl-[acp] + Malonyl-[acyl-carrier protein] => 3-Oxostearoyl-[acp]. Hexadecanoyl-[acp] + Malonyl-[acyl-carrier protein] <=> 3-Oxostearoyl-[acp] + Acyl-carrier protein + CO2 (R07762, EC 2.3.1.179). Catalysed by 3-oxoacyl-[acyl-carrier-protein] synthase II: AOA14_00090.
3-Oxostearoyl-[acp] <=> (3R)-3-Hydroxyoctadecanoyl-[acyl-carrier protein]. 3-Oxostearoyl-[acp] + NADPH + H+ <=> (3R)-3-Hydroxyoctadecanoyl-[acyl-carrier protein] + NADP+ (R07763, EC 1.1.1.100). Catalysed by 3-oxoacyl-[acyl-carrier protein] reductase: AOA14_01255, AOA14_02005, AOA14_02700, AOA14_03210, AOA14_04355, AOA14_05340, AOA14_11275, AOA14_13660, AOA14_16185.
(3R)-3-Hydroxyoctadecanoyl-[acyl-carrier protein] <=> (2E)-Octadecenoyl-[acp]. (3R)-3-Hydroxyoctadecanoyl-[acyl-carrier protein] <=> (2E)-Octadecenoyl-[acp] + H2O (R07764, EC 2.3.1.-, 4.2.1.-). Catalysed by 3-hydroxyacyl-[acyl-carrier-protein] dehydratase: AOA14_02085.
(2E)-Octadecenoyl-[acp] <=> Octadecanoyl-[acyl-carrier protein]. (2E)-Octadecenoyl-[acp] + NADH + H+ <=> Octadecanoyl-[acyl-carrier protein] + NAD+ (R07765, EC 1.3.1.9). Catalysed by enoyl-[acyl-carrier protein] reductase I: AOA14_12330; enoyl-[acyl-carrier protein] reductase II: AOA14_01395.
Long-chain fatty acid => Long-chain acyl-CoA. ATP + Long-chain fatty acid + CoA <=> AMP + Diphosphate + Long-chain acyl-CoA (R00390, EC 6.2.1.3). Catalysed by long-chain-fatty-acid---CoA ligase: AOA14_02265, AOA14_05050, AOA14_12435, AOA14_18645.

[Other genes on the map]
AOA14_00095: acyl carrier protein [K02078]
AOA14_11940: acyl carrier protein [K02078]

The pathway described above: Fatty acid biosynthesis - Sphingopyxis terrae subsp. terrae
KEGG pathway ster00061
Class: Metabolism > Lipid metabolism

[Modules complete in this genome]
beta-Oxidation, acyl-CoA synthesis (M00086)
Fatty acid biosynthesis, initiation (M00082)
Fatty acid biosynthesis, elongation (M00083)
